Coenzyme metabolism > tetrahydrofolate metabolism > tetrahydrofolate (THF) interconversions > 5-formyl-THF cycloligase
Oryza sativa Japonica Group, MapMan bin assignment (MapMan store resource 541)

Identifier: 7.5.7.5
Parent bin: Coenzyme metabolism > tetrahydrofolate metabolism > tetrahydrofolate (THF) interconversions

Genes assigned to this bin (1):
- LOC4343714 (5-formyltetrahydrofolate cyclo-ligase, mitochondrial)
